MapMan bin: Protein biosynthesis > ribosome biogenesis > small ribosomal subunit (SSU) > SSU processome > pre-40S ribosomal subunit nuclear assembly > assembly factor (UTP14)
Species: Oryza sativa ssp. japonica
Database: MapMan bin assignment (PLAZA 5.0)
Identifier: 17.1.3.2.1.11
Parent bin: Protein biosynthesis > ribosome biogenesis > small ribosomal subunit (SSU) > SSU processome > pre-40S ribosomal subunit nuclear assembly

Genes assigned to this bin (1):
- LOC4332800 (U3 small nucleolar RNA-associated protein 14)
